L-arabinan degradation in Neohortaea acidophila

Class: Glycan metabolism. Proteins placed by automatic annotation (unreviewed entries).

Other members. Genes: BDY17DRAFT_256692 (A0A6A6PJD6), BDY17DRAFT_281500 (A0A6A6PSQ6), BDY17DRAFT_296682 (A0A6A6PUX4), BDY17DRAFT_247563 (A0A6A6Q384)
